Organism: Rhodoblastus sphagnicola. Proteins placed by automatic annotation (unreviewed entries).

Sub-pathway: isocitrate from oxaloacetate
Step 1 of 2: citrate synthase (unknown stereospecificity) (EC 2.3.3.16); citrate (Si)-synthase (EC 2.3.3.1). Genes: CCR94_09480 (A0A2S6N9T1)
  oxaloacetate + acetyl-CoA + H2O = citrate + CoA + H(+) [RHEA:16845]
Step 2 of 2: aconitate hydratase (EC 4.2.1.3); 2-methylisocitrate dehydratase (EC 4.2.1.99). Genes: CCR94_19550 (A0A2S6MZ95)
  citrate = D-threo-isocitrate [RHEA:10336]
  (2S,3R)-3-hydroxybutane-1,2,3-tricarboxylate = 2-methyl-cis-aconitate + H2O [RHEA:17941]

Sub-pathway: succinate from succinyl-CoA (ligase route)
Step 1 of 1: succinate--CoA ligase (ADP-forming) (EC 6.2.1.5); succinate--CoA ligase (GDP-forming) (EC 6.2.1.4). Genes: sucD (CCR94_07695, A0A2S6NBH2)
  succinate + ATP + CoA = succinyl-CoA + ADP + phosphate [RHEA:17661]
  GTP + succinate + CoA = succinyl-CoA + GDP + phosphate [RHEA:22120]
Step 1 of 1: succinate--CoA ligase (ADP-forming) (EC 6.2.1.5); succinate--CoA ligase (GDP-forming) (EC 6.2.1.4); malate--CoA ligase (EC 6.2.1.9). Genes: sucC (CCR94_07690, A0A2S6NBI1)
  succinate + ATP + CoA = succinyl-CoA + ADP + phosphate [RHEA:17661]
  GTP + succinate + CoA = succinyl-CoA + GDP + phosphate [RHEA:22120]
  (S)-malate + ATP + CoA = (S)-malyl-CoA + ADP + phosphate [RHEA:26193]

Sub-pathway: fumarate from succinate (eukaryal route)
Step 1 of 1: succinate dehydrogenase (EC 1.3.5.1). Genes: CCR94_07910 (A0A2S6NBC6), CCR94_04050 (A0A2S6NDY1), CCR94_04055 (A0A2S6NDZ1)
  a quinone + succinate = fumarate + a quinol [RHEA:40523]

Sub-pathway: (S)-malate from fumarate
Step 1 of 1: fumarate hydratase (EC 4.2.1.2). Genes: fumC (CCR94_15630, A0A2S6N3Q6)
  (S)-malate = fumarate + H2O [RHEA:12460]

Not placed at a step:
Other members. Genes: CCR94_04060 (A0A2S6NDW8)

Pathway: tricarboxylic acid cycle (carbohydrate metabolism) in Rhodoblastus sphagnicola.
